NAD Salvage (SMP0407333)

Organism: Acinetobacter johnsonii SH046
Category: Metabolite Pathway / Metabolic
Propagated by homology from SMP0000850

Description
NAD molecules have a relatively short half-life. NAD can be degraded by enzymes, and the degraded NAD molecule can be recouped by NAD salvage cycles. NAD salvage cycles can be used for recycling degraded NAD products such as nicotinamide and nicotinamide D-ribonucleotide. NAD salvage cycles can also be used for absorption of exogenous NAD+. NAD reacts spontaneously with water resulting in the release of hydrogen ion, AMP and beta-nicotinamide D-ribonucleotide. This enzyme can either interact spontaneously with water resulting in the release of D-ribofuranose 5-phosphate, hydrogen ion and Nacinamide. On the other hand beta-nicotinamide D-ribonucleotide can also react with water through NMN amidohydrolase resulting in ammonium, and Nicotinate beta-D-ribonucleotide. Also it can interact with water spontaneously resulting in the release of phosphate resulting in a Nicotinamide riboside. Niacinamide interacts with water through a nicotinamidase resulting in a release of ammonium and nicotinic acid. Nicotinic acid interacts with water and phosphoribosyl pyrophosphate through an ATP driven nicotinate phosphoribosyltransferase resulting in the release of ADP, pyrophosphate and phosphate and nicotinate beta-D-ribonucleotide. Nicotinamide riboside interacts with an ATP driven NadR DNA-binding transcriptional repressor and NMN adenylyltransferase (Escherichia coli) resulting in a ADP, hydrogen ion and beta-nicotinamide D-ribonucleotide. The latter interacts with ATP and hydrogen ions through NadR DNA-binding transcriptional repressor and NMN adenylyltransferase resulting in pyrophosphate and NAD. Nicotinate beta-D-ribonucleotide is adenylated through the interaction with ATP and a hydrogen ion through a nicotinate-mononucleotide adenylyltransferase resulting in pyrophosphate and Nicotinic acid adenine dinucleotide. Nicotinic acid adenine dinucleotide interacts with L-glutamine and water through an ATP driven NAD synthease, NH3-dependent resulting in AMP, pyrophosphate, hydrogen ion, L-glutamic acid and NAD.

Reactions among these elements
1. Nicotinic acid + Water + Adenosine triphosphate + Phosphoribosyl pyrophosphate => Phosphate + Adenosine diphosphate + Pyrophosphate + nicotinate β-D-ribonucleotide; catalysed by nicotinate phosphoribosyltransferase, Nicotinate phosphoribosyltransferase
2. Nicotinic acid adenine dinucleotide + Adenosine triphosphate + Water + L-Glutamine => NAD + Adenosine monophosphate + Pyrophosphate + L-Glutamic acid; catalysed by Glutamine-dependent NAD(+) synthetase
3. NAD + Water => 2 Hydrogen Ion + Adenosine monophosphate + β-nicotinamide D-ribonucleotide
4. β-nicotinamide D-ribonucleotide + Water => Hydrogen Ion + D-ribofuranose 5-phosphate 	 + Niacinamide

Proteins
Isochorismatase; Uroporphyrinogen decarboxylase; Nicotinate phosphoribosyltransferase; Glutamine-dependent NAD(+) synthetase

Genes in the diagram
HMPREF0016_02723, HMPREF0016_00194, HMPREF0016_02828, hemE, pncB, nadE

Compounds and other labels in the diagram
Adenosine diphosphate; Adenosine monophosphate; Adenosine triphosphate; Ammonium; D-ribofuranose 5-phosphate 	; Hydrogen Ion; L-Glutamic acid; L-Glutamine; NAD; NADP; Niacinamide; Nicotinamide riboside; nicotinate β-D-ribonucleotide; Nicotinic acid; Nicotinic acid adenine dinucleotide; Phosphate; Phosphoribosyl pyrophosphate; Protein; Pyrophosphate; Water; β-nicotinamide D-ribonucleotide